Organism: Hydrogenobacter thermophilus TK-6. Proteins placed by automatic annotation (unreviewed entries).

Other members. Genes: nifE (HTH_1142, D3DIE4), nifN (HTH_1143, D3DIE5)

Pathway: Fe-Mo cofactor biosynthesis (cofactor biosynthesis) in Hydrogenobacter thermophilus TK-6.
